Organism: Mucilaginibacter mallensis. Proteins placed by automatic annotation (unreviewed entries).

Member: apolipoprotein N-acyltransferase (EC 2.3.1.269). Genes: lnt (SAMN05216490_0469, A0A1H1P4V3)
  N-terminal S-1,2-diacyl-sn-glyceryl-L-cysteinyl-[lipoprotein] + a glycerophospholipid = N-acyl-S-1,2-diacyl-sn-glyceryl-L-cysteinyl-[lipoprotein] + a 2-acyl-sn-glycero-3-phospholipid + H(+) [RHEA:48228]

Pathway: lipoprotein biosynthesis (N-acyl transfer) (protein modification) in Mucilaginibacter mallensis.
